Pathway: Starch and sucrose metabolism - Microbacterium azadirachtae
KEGG pathway maza00500
Organism: Microbacterium azadirachtae (Prokaryotes > Bacteria > Actinomycetota > Microbacterium)
Genes are placed on KEGG's reference pathway by orthology. The organism may not use every step.
Class: Metabolism > Carbohydrate metabolism

## Glycogen biosynthesis, glucose-1P => glycogen/starch (module M00854, partly present)
(1) D-Glucose 1-phosphate => UDP-glucose. UTP + D-Glucose 1-phosphate <=> Diphosphate + UDP-glucose (R00289, EC 2.7.7.9). Catalysed by UTP--glucose-1-phosphate uridylyltransferase: galU (NFX31_12340).
(2) UDP-glucose => Amylose. Reaction R00292. No gene is listed for this step.
(3) From the substrate of step 1: D-Glucose 1-phosphate => ADP-glucose. ATP + D-Glucose 1-phosphate <=> Diphosphate + ADP-glucose (R00948, EC 2.7.7.27). Catalysed by glucose-1-phosphate adenylyltransferase: NFX31_08225.
(4) ADP-glucose => Amylose. Reaction R02421. No gene is listed for this step.
(5) Amylose <=> Starch (R02110, EC 2.4.1.18). Catalysed by 1,4-alpha-glucan branching enzyme: glgB (NFX31_09745).

## Glycogen degradation, glycogen => glucose-6P (module M00855, partly present)
(1) Starch => D-Glucose 1-phosphate. Starch + Orthophosphate <=> Amylose + D-Glucose 1-phosphate (R02111, EC 2.4.1.1). Catalysed by glycogen phosphorylase: NFX31_01650; glycogen debranching enzyme: glgX (NFX31_09735).
(2) D-Glucose 1-phosphate <=> D-Glucose 6-phosphate (R08639, EC 5.4.2.2). Catalysed by phosphoglucomutase: pgm (NFX31_14630).

## Further reactions
- D-Glucose => D-Glucose 6-phosphate. ATP + D-Glucose <=> ADP + D-Glucose 6-phosphate (R00299, EC 2.7.1.2). Catalysed by glucokinase: NFX31_04350, NFX31_10005, NFX31_15690, NFX31_00800.
- alpha,alpha-Trehalose => D-Glucose + beta-D-Glucose 1-phosphate. alpha,alpha-Trehalose + Orthophosphate <=> D-Glucose + beta-D-Glucose 1-phosphate (R02727, EC 2.4.1.64). Catalysed by alpha,alpha-trehalose phosphorylase: NFX31_13025.
- D-Glucose 6-phosphate <=> D-Fructose 6-phosphate (R00771, EC 5.3.1.9). Catalysed by glucose-6-phosphate isomerase: NFX31_08090, pgi (NFX31_12030).
- UDP-glucose + D-Glucose 6-phosphate => alpha,alpha'-Trehalose 6-phosphate. UDP-glucose + alpha-D-Glucose 6-phosphate <=> UDP + alpha,alpha'-Trehalose 6-phosphate (R02737, EC 2.4.1.15). Catalysed by trehalose 6-phosphate synthase: NFX31_10105.
- alpha,alpha'-Trehalose 6-phosphate => alpha,alpha-Trehalose. alpha,alpha'-Trehalose 6-phosphate + H2O <=> alpha,alpha-Trehalose + Orthophosphate (R02778, EC 3.1.3.12). Catalysed by trehalose 6-phosphate phosphatase: otsB (NFX31_10100).
- D-Glucose 1-phosphate + ADP-glucose => alpha-Maltose 1-phosphate. ADP-glucose + D-Glucose 1-phosphate <=> ADP + alpha-Maltose 1-phosphate (R11530, EC 2.4.1.342). Catalysed by alpha-maltose-1-phosphate synthase: glgA (NFX31_08230), NFX31_13490.
- alpha-Maltose 1-phosphate => Amylose. alpha-Maltose 1-phosphate + Amylose(n) <=> Orthophosphate + Amylose(n+2) (R09994, EC 2.4.99.16). Catalysed by starch synthase (maltosyl-transferring): NFX31_09740.
- Cellobiose => D-Glucose. Cellobiose + H2O <=> 2 D-Glucose (R00306, EC 3.2.1.21). Catalysed by beta-glucosidase: NFX31_10565, NFX31_14680, NFX31_15275, NFX31_01425; beta-glucosidase: NFX31_07485, NFX31_01480.
- Cellobiose => 6-Phospho-beta-D-glucosyl-(1,4)-D-glucose. Protein N(pi)-phospho-L-histidine + Cellobiose <=> Protein histidine + 6-Phospho-beta-D-glucosyl-(1,4)-D-glucose (R11172, EC 2.7.1.205). Catalysed by cellobiose PTS system EIIB component: NFX31_05095.
- Cellodextrin => Cellobiose + D-Glucose. Cellodextrin + (n-2) H2O <=> (n-2) D-Glucose + Cellobiose (R02887, EC 3.2.1.21). Catalysed by beta-glucosidase: NFX31_10565, NFX31_14680, NFX31_15275, NFX31_01425; beta-glucosidase: NFX31_07485, NFX31_01480.
- Maltose => D-Glucose. Maltose + H2O <=> 2 D-Glucose (R00028, EC 3.2.1.20). Catalysed by alpha-glucosidase: NFX31_13945, NFX31_16560, NFX31_01435.
- Sucrose => D-Glucose + D-Fructose. Sucrose + H2O <=> D-Fructose + D-Glucose (R00801, EC 3.2.1.20, 3.2.1.26). Catalysed by alpha-glucosidase: NFX31_13945, NFX31_16560, NFX31_01435; beta-fructofuranosidase: NFX31_06370.
- D-Fructose => D-Fructose 6-phosphate. ATP + D-Fructose <=> ADP + D-Fructose 6-phosphate (R00760, EC 2.7.1.4). Catalysed by fructokinase: NFX31_06380, NFX31_02860.
- Sucrose 6-phosphate => D-Fructose + D-Glucose 6-phosphate. Sucrose 6-phosphate + H2O <=> D-Fructose + D-Glucose 6-phosphate (R03921, EC 3.2.1.26). Catalysed by beta-fructofuranosidase: NFX31_06370.
- beta-D-Glucoside => D-Glucose. beta-D-Glucoside + H2O <=> D-Glucose + ROH (R03527, EC 3.2.1.21). Catalysed by beta-glucosidase: NFX31_10565, NFX31_14680, NFX31_15275, NFX31_01425; beta-glucosidase: NFX31_07485, NFX31_01480.
